Target: Idh2
Organism: Rattus norvegicus (translated from human by orthology)
Identifier: P56574
Protein name: Isocitrate dehydrogenase [NADP], mitochondrial

Regulation collected from pathway and interaction resources:
Acetylation at Lys413 by Acat1 [SIGNOR; PMID 34289383]